Organism: Pararhizobium polonicum. Proteins placed by automatic annotation (unreviewed entries).

Sub-pathway: dUMP from dCTP (dUTP route)
Step 2 of 2: dUTP diphosphatase (EC 3.6.1.23). Genes: dut (ADU59_04180, A0A1C7P7A1)
  dUTP + H2O = dUMP + diphosphate + H(+) [RHEA:10248]

Pathway: dUMP biosynthesis (pyrimidine metabolism) in Pararhizobium polonicum.
